N-acetylneuraminate degradation in Cisticola juncidis

Class: Amino-sugar metabolism. Proteins placed by automatic annotation (unreviewed entries).

Sub-pathway: D-fructose 6-phosphate from N-acetylneuraminate
Step 4 of 5: N-acetylglucosamine-6-phosphate deacetylase (EC 3.5.1.25). Genes: Amdhd2 (CISJUN_R02395, A0A7L1QP85)
  N-acetyl-D-glucosamine 6-phosphate + H2O = D-glucosamine 6-phosphate + acetate [RHEA:22936]
